Organism: Gossypium hirsutum
Source: MapMan bin assignment (PLAZA 5.0)

Genes assigned to this bin (2):
- Gohir.D05G198000
- Gohir.A05G194800

MapMan bin: Nucleotide metabolism > deoxynucleotides > catabolism > deoxyuridine triphosphatase (DUT)
Identifier: 6.3.3.2
Parent bin: Nucleotide metabolism > deoxynucleotides > catabolism
